# Glycerophospholipid metabolism - Drosophila simulans
KEGG pathway dsi00564
Organism: Drosophila simulans (Eukaryotes > Animals > Insects > Diptera)
The steps and any description are KEGG's general ones. This genome's genes are matched to them by orthology.
Class: Metabolism > Lipid metabolism

## Phosphatidylethanolamine (PE) biosynthesis, ethanolamine => PE (module M00092, complete in this genome)
(1) Ethanolamine => Ethanolamine phosphate. ATP + Ethanolamine <=> ADP + Ethanolamine phosphate (R01468, EC 2.7.1.82). Catalysed by ethanolamine kinase: Dsim_GD24830 (Dsimw501_GD24830); choline/ethanolamine kinase: Dsim_GD21635 (Dsimw501_GD21635).
(2) Ethanolamine phosphate => CDP-ethanolamine. CTP + Ethanolamine phosphate <=> Diphosphate + CDP-ethanolamine (R02038, EC 2.7.7.14). Catalysed by ethanolamine-phosphate cytidylyltransferase: Dsim_GD23872 (Dsimw501_GD23872).
(3) CDP-ethanolamine => Phosphatidylethanolamine. CDP-ethanolamine + 1,2-Diacyl-sn-glycerol <=> CMP + Phosphatidylethanolamine (R02057, EC 2.7.8.1). Catalysed by ethanolaminephosphotransferase: Dsim_GD22469 (Dsimw501_GD22469), Dsim_GD24219 (Dsimw501_GD24219).

## Phosphatidylcholine (PC) biosynthesis, choline => PC (module M00090, partly present)
(1) Choline => Choline phosphate. ATP + Choline <=> ADP + Choline phosphate (R01021, EC 2.7.1.32). Catalysed by choline/ethanolamine kinase: Dsim_GD21635.
(2) Choline phosphate => CDP-choline. CTP + Choline phosphate <=> Diphosphate + CDP-choline (R01890, EC 2.7.7.15). Catalysed by choline-phosphate cytidylyltransferase: Dsim_GD13623 (Dsimw501_GD13623), Dsim_GD13624 (Dsimw501_GD13624).
(3) CDP-choline => Phosphatidylcholine. Reaction R01321. No gene is listed for this step.

## Phosphatidylethanolamine (PE) biosynthesis, PA => PS => PE (module M00093, partly present)
(1) Phosphatidate => CDP-diacylglycerol. CTP + Phosphatidate <=> Diphosphate + CDP-diacylglycerol (R01799, EC 2.7.7.41). Catalysed by phosphatidate cytidylyltransferase: Dsim_GD14055 (Dsimw501_GD14055).
(2) CDP-diacylglycerol => Phosphatidylserine. Reaction R01800. No gene is listed for this step.
(3) Phosphatidylserine => Phosphatidylethanolamine. Phosphatidylserine <=> Phosphatidylethanolamine + CO2 (R02055, EC 4.1.1.65). Catalysed by phosphatidylserine decarboxylase: Dsim_GD21059 (Dsimw501_GD21059).

## Further reactions
Choline => Acetylcholine. Acetyl-CoA + Choline <=> CoA + Acetylcholine (R01023, EC 2.3.1.6). Catalysed by choline O-acetyltransferase: Dsim_GD19246 (Dsimw501_GD19246).
Acetylcholine => Choline. Acetylcholine + H2O <=> Choline + Acetate (R01026, EC 3.1.1.7). Catalysed by acetylcholinesterase: Dsim_GD18733 (Dsimw501_GD18733), Dsim_Ace (Dsimw501_GD20515), Dsim_GD25183 (Dsimw501_GD25183).
Phosphatidylcholine => Phosphatidate. Phosphatidylcholine + H2O <=> Phosphatidate + Choline (R01310, EC 3.1.4.4). Catalysed by phospholipase D1/2: Dsim_GD10404 (Dsimw501_GD10404); phospholipase D3/4: Dsim_GD21647 (Dsimw501_GD21647), Dsim_GD24305 (Dsimw501_GD24305).
Phosphatidate => 1,2-Diacyl-sn-glycerol. Phosphatidate + H2O <=> 1,2-Diacyl-sn-glycerol + Orthophosphate (R02239, EC 3.1.3.4). Catalysed by phospholipid phosphatase: Dsim_GD10076 (Dsimw501_GD10076), Dsim_GD10653 (Dsimw501_GD10653), Dsim_GD15031 (Dsimw501_GD15031), Dsim_GD12067 (Dsimw501_GD12067), Dsim_GD15029 (Dsimw501_GD15029), Dsim_GD15030 (Dsimw501_GD15030), Dsim_GD15032 (Dsimw501_GD15032); phosphatidate phosphatase LPIN: Dsim_GD10183 (Dsimw501_GD10183); diacylglycerol diphosphate phosphatase / phosphatidate phosphatase: Dsim_GD19793 (Dsimw501_GD19793).
1,2-Diacyl-sn-glycerol => Phosphatidate. ATP + 1,2-Diacyl-sn-glycerol <=> ADP + Phosphatidate (R02240, EC 2.7.1.107). Catalysed by diacylglycerol kinase (ATP): Dsim_GD10918 (Dsimw501_GD10918), Dsim_GD16920 (Dsimw501_GD16920), Dsim_GD10215 (Dsimw501_GD10215), Dsim_GD21050 (Dsimw501_GD21050), Dsim_GD19954 (Dsimw501_GD19954).
Phosphatidylcholine => 1-Acyl-sn-glycero-3-phosphocholine. Phosphatidylcholine + H2O <=> 1-Acyl-sn-glycero-3-phosphocholine + Fatty acid (R01315, EC 3.1.1.4). Catalysed by secretory phospholipase A2: Dsim_GD24599 (Dsimw501_GD24599), Dsim_GD24767 (Dsimw501_GD24767), Dsim_kappaB-Ras (Dsimw501_GD10258), Dsim_GD17895 (Dsimw501_GD17895), Dsim_GD10480 (Dsimw501_GD10480), Dsim_GD14577 (Dsimw501_GD14577); calcium-independent phospholipase A2: Dsim_GD12885 (Dsimw501_GD12885).
1-Acyl-sn-glycero-3-phosphocholine => Phosphatidylcholine. Acyl-CoA + 1-Acyl-sn-glycero-3-phosphocholine <=> CoA + Phosphatidylcholine (R01318, EC 2.3.1.23). Catalysed by lysophosphatidylcholine acyltransferase / lyso-PAF acetyltransferase: Dsim_GD16057 (Dsimw501_GD16057); lysophospholipid acyltransferase 5: Dsim_GD12294 (Dsimw501_GD12294).
1-Acyl-sn-glycero-3-phosphocholine => sn-Glycero-3-phosphocholine. 1-Acyl-sn-glycero-3-phosphocholine + H2O <=> sn-Glycero-3-phosphocholine + Fatty acid (R02746, EC 3.1.1.5). Catalysed by lysophospholipase III: Dsim_GD21702 (Dsimw501_GD21702); lysophospholipid hydrolase: Dsim_sws (Dsimw501_GD16137).
sn-Glycero-3-phosphocholine => sn-Glycerol 3-phosphate + Choline. sn-Glycero-3-phosphocholine + H2O <=> Choline + sn-Glycerol 3-phosphate (R01030, EC 3.1.4.2). Catalysed by glycerophosphocholine phosphodiesterase GPCPD1: Dsim_GD23248 (Dsimw501_GD23248).
sn-Glycerol 3-phosphate <=> Glycerone phosphate. sn-Glycerol 3-phosphate + NAD+ <=> Glycerone phosphate + NADH + H+ (R00842, EC 1.1.1.8). Catalysed by glycerol-3-phosphate dehydrogenase (NAD+): Dsim_GD25078 (Dsimw501_GD25078), Dsim_Gpdh (Dsimw501_GD23370).
Glycerone phosphate => Acylglycerone phosphate. Acyl-CoA + Glycerone phosphate <=> CoA + Acylglycerone phosphate (R01013, EC 2.3.1.42). Catalysed by glyceronephosphate O-acyltransferase: Dsim_GD18193 (Dsimw501_GD18193).
1-Acyl-sn-glycerol 3-phosphate => Phosphatidate. Phosphatidate + CoA <=> 1-Acyl-sn-glycerol 3-phosphate + Acyl-CoA (R02241, EC 2.3.1.51). Catalysed by lysophosphatidate acyltransferase: Dsim_GD17087 (Dsimw501_GD17087); lysophosphatidic acid acyltransferase / lysophosphatidylinositol acyltransferase: Dsim_GD12475 (Dsimw501_GD12475), Dsim_GD12474 (Dsimw501_GD12474).
sn-Glycerol 3-phosphate <=> Glycerone phosphate. sn-Glycerol 3-phosphate + FAD <=> Glycerone phosphate + FADH2 (R00848, EC 1.1.5.3). Catalysed by glycerol-3-phosphate dehydrogenase: Dsim_GD25593 (Dsimw501_GD25593), Dsim_GD23915 (Dsimw501_GD23915), Dsim_GD10489 (Dsimw501_GD10489).
sn-Glycerol 3-phosphate => 1-Acyl-sn-glycerol 3-phosphate. sn-Glycerol 3-phosphate + Acyl-CoA <=> 1-Acyl-sn-glycerol 3-phosphate + CoA (R00851, EC 2.3.1.15). Catalysed by glycerol-3-phosphate O-acyltransferase 1/2: Dsim_GD21357 (Dsimw501_GD21357); glycerol-3-phosphate O-acyltransferase 3/4: Dsim_GD11832 (Dsimw501_GD11832), Dsim_GD24693 (Dsimw501_GD24693).
Phosphatidylcholine => Phosphatidylserine. Phosphatidylcholine + L-Serine <=> Phosphatidylserine + Choline (R07377). Catalysed by phosphatidylserine synthase 1: Dsim_GD12178 (Dsimw501_GD12178).
2-Acyl-sn-glycero-3-phosphocholine => sn-Glycero-3-phosphocholine. 2-Acyl-sn-glycero-3-phosphocholine + H2O <=> sn-Glycero-3-phosphocholine + Fatty acid (R02747, EC 3.1.1.5). Catalysed by lysophospholipase II: Dsim_GD14317 (Dsimw501_GD14317); lysophospholipid hydrolase: Dsim_sws.
Phosphatidylethanolamine => Phosphatidate. Phosphatidylethanolamine + H2O <=> Ethanolamine + Phosphatidate (R02051, EC 3.1.4.4). Catalysed by phospholipase D1/2: Dsim_GD10404; phospholipase D3/4: Dsim_GD21647, Dsim_GD24305.
Ethanolamine phosphate => Acetaldehyde. Ethanolamine phosphate + H2O <=> Acetaldehyde + Ammonia + Orthophosphate (R00748, EC 4.2.3.2). Catalysed by ethanolamine-phosphate phospho-lyase: Dsim_GD12648 (Dsimw501_GD12648).
Phosphatidylethanolamine => 1-Acyl-sn-glycero-3-phosphoethanolamine. Phosphatidylethanolamine + H2O <=> 1-Acyl-sn-glycero-3-phosphoethanolamine + Fatty acid (R02053, EC 3.1.1.4). Catalysed by secretory phospholipase A2: Dsim_GD24599, Dsim_GD24767, Dsim_kappaB-Ras, Dsim_GD17895, Dsim_GD10480, Dsim_GD14577; calcium-independent phospholipase A2: Dsim_GD12885.
1-Acyl-sn-glycero-3-phosphoethanolamine => sn-Glycero-3-phosphoethanolamine. 1-Acyl-sn-glycero-3-phosphoethanolamine + H2O <=> Fatty acid + sn-Glycero-3-phosphoethanolamine (R03416, EC 3.1.1.5). Catalysed by lysophospholipid hydrolase: Dsim_sws.
sn-Glycero-3-phosphoethanolamine => Ethanolamine + sn-Glycerol 3-phosphate. sn-Glycero-3-phosphoethanolamine + H2O <=> Ethanolamine + sn-Glycerol 3-phosphate (R01470, EC 3.1.4.2). Catalysed by glycerophosphocholine phosphodiesterase GPCPD1: Dsim_GD23248.
1-Acyl-sn-glycero-3-phosphoethanolamine => Phosphatidylethanolamine. Phosphatidylethanolamine + CoA <=> 1-Acyl-sn-glycero-3-phosphoethanolamine + Acyl-CoA (R04480, EC 2.3.1.23). Catalysed by lysophospholipid acyltransferase 5: Dsim_GD12294.
2-Acyl-sn-glycero-3-phosphoethanolamine => sn-Glycero-3-phosphoethanolamine. 2-Acyl-sn-glycero-3-phosphoethanolamine + H2O <=> Fatty acid + sn-Glycero-3-phosphoethanolamine (R03417, EC 3.1.1.5). Catalysed by lysophospholipase II: Dsim_GD14317; lysophospholipid hydrolase: Dsim_sws.
CDP-diacylglycerol => Phosphatidylglycerophosphate. CDP-diacylglycerol + sn-Glycerol 3-phosphate <=> CMP + Phosphatidylglycerophosphate (R01801, EC 2.7.8.5). Catalysed by CDP-diacylglycerol---glycerol-3-phosphate 3-phosphatidyltransferase: Dsim_GD20153 (Dsimw501_GD20153).
CDP-diacylglycerol + Phosphatidylglycerol => Cardiolipin. Phosphatidylglycerol + CDP-diacylglycerol <=> Cardiolipin + CMP (R02030, EC 2.7.8.41). Catalysed by cardiolipin synthase (CMP-forming): Dsim_GD18179 (Dsimw501_GD18179).
Monolysocardiolipin => Cardiolipin. Acyl-CoA + Monolysocardiolipin <=> CoA + Cardiolipin (R09037, EC 2.3.1.-). Catalysed by monolysocardiolipin acyltransferase: Dsim_GD25815 (Dsimw501_GD25815).
CDP-diacylglycerol => 1-Phosphatidyl-D-myo-inositol. CDP-diacylglycerol + myo-Inositol <=> CMP + 1-Phosphatidyl-D-myo-inositol (R01802, EC 2.7.8.11). Catalysed by CDP-diacylglycerol--inositol 3-phosphatidyltransferase: Dsim_GD15785 (Dsimw501_GD15785).
1-Acylglycerophosphoinositol => 1-Phosphatidyl-D-myo-inositol. Acyl-CoA + 1-Acylglycerophosphoinositol <=> CoA + 1-Phosphatidyl-D-myo-inositol (R09034, EC 2.3.1.-). Catalysed by lysophospholipid acyltransferase 7: Dsim_GD23410 (Dsimw501_GD23410); lysophosphatidic acid acyltransferase / lysophosphatidylinositol acyltransferase: Dsim_GD12475, Dsim_GD12474.
1-Acyl-sn-glycero-3-phosphoserine => Phosphatidylserine. Acyl-CoA + 1-Acyl-sn-glycero-3-phosphoserine <=> CoA + Phosphatidylserine (R09035, EC 2.3.1.-). Catalysed by lysophospholipid acyltransferase 5: Dsim_GD12294.
1-Acyl-sn-glycero-3-phosphoglycerol => Phosphatidylglycerol. Acyl-CoA + 1-Acyl-sn-glycero-3-phosphoglycerol <=> CoA + Phosphatidylglycerol (R09036, EC 2.3.1.-). Catalysed by lysophosphatidylcholine acyltransferase / lyso-PAF acetyltransferase: Dsim_GD16057.

## Compounds on the reference map, across all species
Acyl-CoA; L-Serine; Acetaldehyde; sn-Glycerol 3-phosphate; Glycerone phosphate; Choline; Phosphatidylcholine; Ethanolamine; CDP-diacylglycerol; CDP-choline; Phosphatidylglycerol; Ethanolamine phosphate; Phosphatidylethanolamine; Phosphatidate; CDP-glycerol; CDP-ethanolamine; Choline phosphate; sn-Glycerol 1-phosphate; 1,2-Diacyl-sn-glycerol; sn-Glycero-3-phosphocholine; 1-Acyl-sn-glycerol 3-phosphate; 1-Phosphatidyl-D-myo-inositol; N-Methylethanolamine phosphate; sn-Glycero-3-phosphoethanolamine; Phosphatidyl-N-methylethanolamine; Acetylcholine; Phosphatidylserine; Acylglycerone phosphate; 1-Acylglycerophosphoinositol; L-Serine-phosphoethanolamine; Phosphatidylglycerophosphate; 2-Acyl-sn-glycerol 3-phosphate; 1-Acyl-sn-glycero-3-phosphocholine; 2-Acyl-sn-glycero-3-phosphocholine; Phosphatidyl-N-dimethylethanolamine; 1-Acyl-sn-glycero-3-phosphoethanolamine; 3-(O-Geranylgeranyl)-sn-glycerol 1-phosphate; 2,3-Bis-(O-geranylgeranyl)-sn-glycerol 1-phosphate; 2-Acyl-sn-glycero-3-phosphoethanolamine; 2-Acyl-sn-glycero-3-phosphoserine; Aminoacyl-phosphatidylglycerol; Cardiolipin; Triethanolamine; Diethanolamine; Phosphodimethylethanolamine; CDP-2,3-bis-(O-geranylgeranyl)-sn-glycerol; 1-Acyl-sn-glycero-3-phosphoserine; 1-Acyl-sn-glycero-3-phosphoglycerol; Monolysocardiolipin; Diacylglycerylhomoserine; Diacylglyceryl-N,N,N-trimethylhomoserine; 2,3-Bis-(O-geranylgeranyl)-sn-glycero-1-phospho-L-serine; 2,3-Bis-(O-phytanyl)-sn-glycerol 1-phosphate; Heptaprenylglyceryl phosphate; Heptaprenylglycerol; Diacetylheptaprenylglycerol

## Modules complete in this genome
Phosphatidylethanolamine (PE) biosynthesis, ethanolamine => PE (M00092)

## Related pathways
Glycolysis / Gluconeogenesis; Glycine, serine and threonine metabolism; Glycerolipid metabolism; Inositol phosphate metabolism; Glycosylphosphatidylinositol (GPI)-anchor biosynthesis; Ether lipid metabolism; Pyruvate metabolism
